Sulfur relay system - Actinobacillus equuli subsp. equuli
KEGG pathway aeu04122
Organism: Actinobacillus equuli subsp. equuli (Prokaryotes > Bacteria > other Gammaproteobacteria > Actinobacillus)
Genes are placed on KEGG's reference pathway by orthology. The organism may not use every step.
Class: Genetic Information Processing > Folding, sorting and degradation

Ubiquitin and ubiquitin-like proteins (Ubls) are signalling messengers that control many cellular functions, such as cell proliferation, apoptosis, and DNA repair. It is suggested that Ub-protein modification evolved from prokaryotic sulfurtransfer systems. Molybdenum cofactor (Moco) and thiamin are sulfur-containing cofactors whose biosynthesis includes a key sulfur transfer step that uses unique sulfur carrier proteins, MoaD and ThiS. Ubiquitin, MoaD, and ThiS are all structurally related proteins whose C-termini are activated through adenylation by homologous E1-like enzymes. s2T biosynthesis may share similar chemistry with Moco and thiamin synthesis. In Saccharomyces cerevisiae, Urm1 and Uba4 function as part of a ubl protein conjugation system, though they have sequence homology to bacterial sulfur-transfer enzymes and the ability to function in sulfur transfer.

Interactions and regulation (reference wiring, genes placed by orthology)
- ACEE_02035 [iscS] activates ACEE_06990 [tusA].
- ACEE_06990 [tusA] activates ACEE_09580 [tusD].
- ACEE_09580 [tusD] activates ACEE_09585 [tusC] and ACEE_01300 [tusE].
- ACEE_01300 [tusE] activates mnmA by binding.
- ACEE_03570 [moaD] binds ACEE_05725 [moeB].
- ACEE_03570 [moaD] activates moaE.
- ACEE_02035 [iscS] activates ACEE_05725 [moeB].
- ACEE_09590 [tusB] activates ACEE_09585 [tusC].
- ACEE_02035 [iscS] activates ACEE_01355 [thiI].
- ACEE_01355 [thiI] binds ACEE_04500 [thiF].
- ACEE_04495 [thiS] activates ACEE_04500 [thiF].

Genes
- ACEE_02035: cysteine desulfurase [K04487; EC 2.8.1.7]
- ACEE_06990: sulfurtransferase [K04085; EC 2.8.1.-]
- ACEE_09590: hypothetical protein [K07237]
- ACEE_09585: hypothetical protein [K07236]
- ACEE_09580: sulfur transfer complex subunit TusD [K07235; EC 2.8.1.-]
- ACEE_01300: sulfur transfer protein TusE [K11179; EC 2.8.1.-]
- mnmA (ACEE_06530): tRNA 2-thiouridylase [K00566; EC 2.8.1.13]
- moaE (ACEE_03565): molybdopterin guanine dinucleotide biosynthesis protein MoaE [K03635; EC 2.8.1.12]
- moaA (ACEE_03580): molybdenum cofactor biosynthesis protein A [K03639; EC 4.1.99.22]
- ACEE_03570: molybdopterin synthase [K03636]
- ACEE_05725: molybdopterin-synthase adenylyltransferase [K21029; EC 2.7.7.80]
- moaC (ACEE_03575): molybdenum cofactor biosynthesis protein MoaC [K03637; EC 4.6.1.17]
- mogA (ACEE_10175): molybdenum cofactor biosynthesis protein MogA [K03831; EC 2.7.7.75]
- ACEE_01355: tRNA s(4)U8 sulfurtransferase [K03151; EC 2.8.1.4]
- ACEE_04495: thiamine biosynthesis protein ThiS [K03154]
- ACEE_04500: molybdopterin-synthase adenylyltransferase [K03148; EC 2.7.7.73]
